Glyoxylate and dicarboxylate metabolism in Photobacterium phosphoreum
Subsystem of Photobacterium_phosphoreum_S49_bc44_testmultiplegenomes (TheMEMOLab/SalmonMicrobialGenomeAtlas_SMGA), a genome-scale metabolic model of Photobacterium phosphoreum. It holds 10 reactions and 21 genes.
The model file names no subsystems; reactions are grouped by the subsystem or pathway that their identifiers have in BiGG, VMH, KEGG or MetaCyc, so a group may be only a fragment of its pathway.

- 2 H2O + O2 => 2 Hydrogen peroxide in the cytosol. hydrogen peroxide hydrogen peroxide oxidoreductase (EC 1.11.1.21, 1.11.1.6), encoded by (Photobacterium_phosphoreum_S49_bc44__testmultiplegenomes.RAST.CDS.4291 or Photobacterium_phosphoreum_S49_bc44__testmultiplegenomes.RAST.CDS.4290) or (Photobacterium_phosphoreum_S49_bc44__testmultiplegenomes.RAST.CDS.4584 or Photobacterium_phosphoreum_S49_bc44__testmultiplegenomes.RAST.CDS.4582 or Photobacterium_phosphoreum_S49_bc44__testmultiplegenomes.RAST.CDS.4583).
- 4 Hydroxy 2 oxoglutarate <=> Pyruvate + Glyoxylate in the cytosol. 4 hydroxy 2 oxoglutarate glyoxylate lyase pyruvate forming (EC 4.1.3.16, 4.1.3.42), encoded by Photobacterium_phosphoreum_S49_bc44__testmultiplegenomes.RAST.CDS.3984 and Photobacterium_phosphoreum_S49_bc44__testmultiplegenomes.RAST.CDS.3984.
- H+ + NADPH + Glyoxylate => NADP+ + Glycolate in the cytosol. glycolate NADP plus oxidoreductase (EC 1.1.1.26, 1.1.1.79), encoded by Photobacterium_phosphoreum_S49_bc44__testmultiplegenomes.RAST.CDS.1563.
- Isocitrate => Glyoxylate + Succinate in the cytosol. isocitrate glyoxylate lyase succinate forming (EC 4.1.3.1), encoded by Photobacterium_phosphoreum_S49_bc44__testmultiplegenomes.RAST.CDS.1248.
- H2O + 10-Formyltetrahydrofolate => H+ + Formate + 5,6,7,8-Tetrahydrofolate in the cytosol. 10 Formyltetrahydrofolate amidohydrolase (EC 3.5.1.10), encoded by Photobacterium_phosphoreum_S49_bc44__testmultiplegenomes.RAST.CDS.873.
- NAD+ + Formate => CO2 + NADH in the cytosol. Formate NAD plus oxidoreductase (EC 1.17.1.9, 1.2.1.2), encoded by (Photobacterium_phosphoreum_S49_bc44__testmultiplegenomes.RAST.CDS.1281 or Photobacterium_phosphoreum_S49_bc44__testmultiplegenomes.RAST.CDS.284) or (Photobacterium_phosphoreum_S49_bc44__testmultiplegenomes.RAST.CDS.1277 or Photobacterium_phosphoreum_S49_bc44__testmultiplegenomes.RAST.CDS.1278) or Photobacterium_phosphoreum_S49_bc44__testmultiplegenomes.RAST.CDS.377 or (Photobacterium_phosphoreum_S49_bc44__testmultiplegenomes.RAST.CDS.1279 or Photobacterium_phosphoreum_S49_bc44__testmultiplegenomes.RAST.CDS.1280).
- H2O + 2-Phosphoglycolate => Phosphate + Glycolate in the cytosol. 2 Phosphoglycolate phosphohydrolase (EC 3.1.3.18), encoded by Photobacterium_phosphoreum_S49_bc44__testmultiplegenomes.RAST.CDS.2169 or Photobacterium_phosphoreum_S49_bc44__testmultiplegenomes.RAST.CDS.384.
- NAD+ + glyc_R <=> H+ + NADH + 2-Hydroxy-3-oxopropanoate in the cytosol. Glycerate NAD plus oxidoreductase (EC 1.1.1.60), encoded by Photobacterium_phosphoreum_S49_bc44__testmultiplegenomes.RAST.CDS.3760 or Photobacterium_phosphoreum_S49_bc44__testmultiplegenomes.RAST.CDS.3761.
- NADP+ + glyc_R <=> H+ + NADPH + 2-Hydroxy-3-oxopropanoate in the cytosol. Glycerate NADP plus oxidoreductase (EC 1.1.1.60), encoded by Photobacterium_phosphoreum_S49_bc44__testmultiplegenomes.RAST.CDS.3760 or Photobacterium_phosphoreum_S49_bc44__testmultiplegenomes.RAST.CDS.3761.
- NADP+ + 3hbcoa_R <=> H+ + NADPH + Acetoacetyl-CoA in the cytosol. 3 Hydroxybutanoyl CoA NADP plus oxidoreductase (EC 1.1.1.36), encoded by Photobacterium_phosphoreum_S49_bc44__testmultiplegenomes.RAST.CDS.3838.

Genes: Photobacterium_phosphoreum_S49_bc44__testmultiplegenomes.RAST.CDS.4291, Photobacterium_phosphoreum_S49_bc44__testmultiplegenomes.RAST.CDS.4290, Photobacterium_phosphoreum_S49_bc44__testmultiplegenomes.RAST.CDS.4584, Photobacterium_phosphoreum_S49_bc44__testmultiplegenomes.RAST.CDS.4582, Photobacterium_phosphoreum_S49_bc44__testmultiplegenomes.RAST.CDS.4583, Photobacterium_phosphoreum_S49_bc44__testmultiplegenomes.RAST.CDS.1563, Photobacterium_phosphoreum_S49_bc44__testmultiplegenomes.RAST.CDS.3984, Photobacterium_phosphoreum_S49_bc44__testmultiplegenomes.RAST.CDS.1248, Photobacterium_phosphoreum_S49_bc44__testmultiplegenomes.RAST.CDS.1281, Photobacterium_phosphoreum_S49_bc44__testmultiplegenomes.RAST.CDS.284, Photobacterium_phosphoreum_S49_bc44__testmultiplegenomes.RAST.CDS.1277, Photobacterium_phosphoreum_S49_bc44__testmultiplegenomes.RAST.CDS.1278, Photobacterium_phosphoreum_S49_bc44__testmultiplegenomes.RAST.CDS.377, Photobacterium_phosphoreum_S49_bc44__testmultiplegenomes.RAST.CDS.1279, Photobacterium_phosphoreum_S49_bc44__testmultiplegenomes.RAST.CDS.1280, Photobacterium_phosphoreum_S49_bc44__testmultiplegenomes.RAST.CDS.873, Photobacterium_phosphoreum_S49_bc44__testmultiplegenomes.RAST.CDS.2169, Photobacterium_phosphoreum_S49_bc44__testmultiplegenomes.RAST.CDS.384, Photobacterium_phosphoreum_S49_bc44__testmultiplegenomes.RAST.CDS.3760, Photobacterium_phosphoreum_S49_bc44__testmultiplegenomes.RAST.CDS.3761, Photobacterium_phosphoreum_S49_bc44__testmultiplegenomes.RAST.CDS.3838